Organism: Pantoea cypripedii. Proteins placed by automatic annotation (unreviewed entries).

Sub-pathway: D-glycero-alpha-D-manno-heptose 7-phosphate and D-glycero-beta-D-manno-heptose 7-phosphate from sedoheptulose 7-phosphate
Step 1 of 1: D-sedoheptulose-7-phosphate isomerase (EC 5.3.1.28). Genes: gmhA (HA50_04185, A0A1X1ERL6)
  2 D-sedoheptulose 7-phosphate = D-glycero-alpha-D-manno-heptose 7-phosphate + D-glycero-beta-D-manno-heptose 7-phosphate [RHEA:27489]

Pathway: D-glycero-D-manno-heptose 7-phosphate biosynthesis (carbohydrate biosynthesis) in Pantoea cypripedii.
